Phytohormone action > signalling peptides > CRP (cysteine-rich-peptide) category > STIG1-peptide activity
Chara braunii, MapMan bin assignment (PLAZA 5.0)

Identifier: 11.10.2.2
Parent bin: Phytohormone action > signalling peptides > CRP (cysteine-rich-peptide) category
Child terms with annotated genes: Phytohormone action > signalling peptides > CRP (cysteine-rich-peptide) category > STIG1-peptide activity > STIG1/GRI-precursor polypeptide (4)

Phytohormone action > signalling peptides > CRP (cysteine-rich-peptide) category > STIG1-peptide activity > STIG1/GRI-precursor polypeptide (4):
CBR_g12687, CBR_g2981, CBR_g37368, CBR_g6561
